Aminoacyl-tRNA biosynthesis - Pseudomonas veronii
KEGG pathway pvr00970
Organism: Pseudomonas veronii (Prokaryotes > Bacteria > other Gammaproteobacteria > Pseudomonas)
Genes are placed on KEGG's reference pathway by orthology. The organism may not use every step.
Class: Genetic Information Processing > Translation

[Reactions]
* L-Tyrosine => L-Tyrosyl-tRNA(Tyr). ATP + L-Tyrosine + tRNA(Tyr) <=> AMP + Diphosphate + L-Tyrosyl-tRNA(Tyr) (R02918, EC 6.1.1.1). Catalysed by tyrosyl-tRNA synthetase: PverR02_28475.
* L-Alanine => L-Alanyl-tRNA. ATP + L-Alanine + tRNA(Ala) <=> AMP + Diphosphate + L-Alanyl-tRNA (R03038, EC 6.1.1.7). Catalysed by alanyl-tRNA synthetase: PverR02_24185, PverR02_09575.
* L-Arginine => L-Arginyl-tRNA(Arg). ATP + L-Arginine + tRNA(Arg) <=> AMP + Diphosphate + L-Arginyl-tRNA(Arg) (R03646, EC 6.1.1.19). Catalysed by arginyl-tRNA synthetase: PverR02_02070.
* L-Asparaginyl-tRNA(Asn) => L-Aspartyl-tRNA(Asn). L-Asparaginyl-tRNA(Asn) + L-Glutamate + Orthophosphate + ADP <=> L-Aspartyl-tRNA(Asn) + L-Glutamine + ATP + H2O (R04212, EC 6.3.5.6). Catalysed by aspartyl-tRNA(Asn)/glutamyl-tRNA(Gln) amidotransferase subunit A: PverR02_20405, PverR02_04620, PverR02_05625; aspartyl-tRNA(Asn)/glutamyl-tRNA(Gln) amidotransferase subunit B: gatB (PverR02_04615); aspartyl-tRNA(Asn)/glutamyl-tRNA(Gln) amidotransferase subunit C: PverR02_04625.
* L-Cysteine => L-Cysteinyl-tRNA(Cys). ATP + L-Cysteine + tRNA(Cys) <=> AMP + Diphosphate + L-Cysteinyl-tRNA(Cys) (R03650, EC 6.1.1.16). Catalysed by cysteinyl-tRNA synthetase: PverR02_19670.
* L-Glutamine => Glutaminyl-tRNA. ATP + L-Glutamine + tRNA(Gln) <=> AMP + Diphosphate + Glutaminyl-tRNA (R03652, EC 6.1.1.18). Catalysed by glutaminyl-tRNA synthetase: PverR02_19675.
* Glutaminyl-tRNA => L-Glutamyl-tRNA(Gln). Glutaminyl-tRNA + L-Glutamate + Orthophosphate + ADP <=> L-Glutamyl-tRNA(Gln) + L-Glutamine + ATP + H2O (R03905, EC 6.3.5.7). Catalysed by aspartyl-tRNA(Asn)/glutamyl-tRNA(Gln) amidotransferase subunit A: PverR02_20405, PverR02_04620, PverR02_05625; aspartyl-tRNA(Asn)/glutamyl-tRNA(Gln) amidotransferase subunit B: gatB; aspartyl-tRNA(Asn)/glutamyl-tRNA(Gln) amidotransferase subunit C: PverR02_04625.
* Glycine => Glycyl-tRNA(Gly). ATP + Glycine + tRNA(Gly) <=> AMP + Diphosphate + Glycyl-tRNA(Gly) (R03654, EC 6.1.1.14). Catalysed by glycyl-tRNA synthetase alpha chain: PverR02_00090; glycyl-tRNA synthetase beta chain: PverR02_00085.
* L-Histidine => L-Histidyl-tRNA(His). ATP + L-Histidine + tRNA(His) <=> AMP + Diphosphate + L-Histidyl-tRNA(His) (R03655, EC 6.1.1.21). Catalysed by histidyl-tRNA synthetase: PverR02_25605.
* L-Isoleucine => L-Isoleucyl-tRNA(Ile). ATP + L-Isoleucine + tRNA(Ile) <=> AMP + Diphosphate + L-Isoleucyl-tRNA(Ile) (R03656, EC 6.1.1.5). Catalysed by isoleucyl-tRNA synthetase: PverR02_04105.
* L-Leucine => L-Leucyl-tRNA. ATP + L-Leucine + tRNA(Leu) <=> AMP + Diphosphate + L-Leucyl-tRNA (R03657, EC 6.1.1.4). Catalysed by leucyl-tRNA synthetase: PverR02_27695.
* L-Lysine => L-Lysyl-tRNA. ATP + L-Lysine + tRNA(Lys) <=> AMP + Diphosphate + L-Lysyl-tRNA (R03658, EC 6.1.1.6). Catalysed by lysyl-tRNA synthetase, class II: PverR02_06360.
* L-Methionine => L-Methionyl-tRNA. ATP + L-Methionine + tRNA(Met) <=> AMP + Diphosphate + L-Methionyl-tRNA (R03659, EC 6.1.1.10). Catalysed by methionyl-tRNA synthetase: metG (PverR02_06060), PverR02_14290.
* L-Methionyl-tRNA + 10-Formyltetrahydrofolate <=> Tetrahydrofolate + N-Formylmethionyl-tRNA (R03940, EC 2.1.2.9). Catalysed by methionyl-tRNA formyltransferase: PverR02_00120.
* L-Phenylalanine => L-Phenylalanyl-tRNA(Phe). ATP + L-Phenylalanine + tRNA(Phe) <=> AMP + Diphosphate + L-Phenylalanyl-tRNA(Phe) (R03660, EC 6.1.1.20). Catalysed by phenylalanyl-tRNA synthetase alpha chain: PverR02_21325; phenylalanyl-tRNA synthetase beta chain: PverR02_21320.
* L-Proline => L-Prolyl-tRNA(Pro). ATP + L-Proline + tRNA(Pro) <=> AMP + Diphosphate + L-Prolyl-tRNA(Pro) (R03661, EC 6.1.1.15). Catalysed by prolyl-tRNA synthetase: PverR02_25290.
* L-Serine => L-Seryl-tRNA(Ser). ATP + L-Serine + tRNA(Ser) <=> AMP + Diphosphate + L-Seryl-tRNA(Ser) (R03662, EC 6.1.1.11). Catalysed by seryl-tRNA synthetase: PverR02_19320.
* L-Threonine => L-Threonyl-tRNA(Thr). ATP + L-Threonine + tRNA(Thr) <=> AMP + Diphosphate + L-Threonyl-tRNA(Thr) (R03663, EC 6.1.1.3). Catalysed by threonyl-tRNA synthetase: PverR02_21345.
* L-Tryptophan => L-Tryptophanyl-tRNA(Trp). ATP + L-Tryptophan + tRNA(Trp) <=> AMP + Diphosphate + L-Tryptophanyl-tRNA(Trp) (R03664, EC 6.1.1.2). Catalysed by tryptophanyl-tRNA synthetase: PverR02_04495.
* L-Valine => L-Valyl-tRNA(Val). ATP + L-Valine + tRNA(Val) <=> AMP + Diphosphate + L-Valyl-tRNA(Val) (R03665, EC 6.1.1.9). Catalysed by valyl-tRNA synthetase: PverR02_05525.
* L-Aspartate => L-Aspartyl-tRNA(Asp). tRNA(Asp) + L-Aspartate + ATP <=> L-Aspartyl-tRNA(Asp) + Diphosphate + AMP (R05577, EC 6.1.1.12). Catalysed by aspartyl-tRNA synthetase: PverR02_24920.
* L-Glutamate => L-Glutamyl-tRNA(Glu). tRNA(Glu) + L-Glutamate + ATP <=> L-Glutamyl-tRNA(Glu) + Diphosphate + AMP (R05578, EC 6.1.1.17). Catalysed by glutamyl-tRNA synthetase: PverR02_21620.
* L-Serine => L-Seryl-tRNA(Sec). ATP + L-Serine + tRNA(Sec) <=> AMP + Diphosphate + L-Seryl-tRNA(Sec) (R08218, EC 6.1.1.11). Catalysed by seryl-tRNA synthetase: PverR02_19320.

[Other genes on the map]
* PverR02_10215: tRNA-Ala [K14218]
* PverR02_21615: tRNA-Ala [K14218]
* PverR02_26575: tRNA-Ala [K14218]
* PverR02_21605: tRNA-Ala [K14218]
* PverR02_00635: tRNA-Ala [K14218]
* PverR02_28455: tRNA-Ala [K14218]
* PverR02_03330: tRNA-Ala [K14218]
* PverR02_24135: tRNA-Arg [K14219]
* PverR02_24160: tRNA-Arg [K14219]
* PverR02_19960: tRNA-Arg [K14219]
* PverR02_01060: tRNA-Arg [K14219]
* PverR02_24165: tRNA-Arg [K14219]
* PverR02_21920: tRNA-Asn [K14220]
* PverR02_04180: tRNA-Asn [K14220]
* PverR02_21460: tRNA-Asp [K14221]
* PverR02_09660: tRNA-Asp [K14221]
* PverR02_09730: tRNA-Asp [K14221]
* PverR02_21465: tRNA-Asp [K14221]
* PverR02_16820: tRNA-Cys [K14222]
* PverR02_03920: tRNA-Gln [K14223]
* PverR02_21600: tRNA-Glu [K14224]
* PverR02_21610: tRNA-Glu [K14224]
* PverR02_09470: tRNA-Glu [K14224]
* PverR02_09480: tRNA-Glu [K14224]
* PverR02_09485: tRNA-Gly [K14225]
* PverR02_07345: tRNA-Gly [K14225]
* PverR02_28420: tRNA-Gly [K14225]
* PverR02_09475: tRNA-Gly [K14225]
* PverR02_11000: tRNA-Gly [K14225]
* PverR02_19945: tRNA-His [K14226]
* PverR02_19955: tRNA-His [K14226]
* PverR02_26580: tRNA-Ile [K14227]
* PverR02_28460: tRNA-Ile [K14227]
* PverR02_00630: tRNA-Ile [K14227]
* PverR02_10210: tRNA-Ile [K14227]
* PverR02_03325: tRNA-Ile [K14227]
* PverR02_02675: tRNA-Leu [K14228]
* PverR02_25720: tRNA-Leu [K14228]
* PverR02_16435: tRNA-Leu [K14228]
* PverR02_19950: tRNA-Leu [K14228]
* PverR02_26790: tRNA-Leu [K14228]
* PverR02_02680: tRNA-Leu [K14228]
* PverR02_04190: tRNA-Lys [K14229]
* PverR02_24850: tRNA-Lys [K14229]
* PverR02_25305: tRNA-Met [K14230]
* PverR02_26785: tRNA-Met [K14230]
* PverR02_03770: tRNA-Met [K14230]
* PverR02_25325: tRNA-Met [K14230]
* PverR02_28725: tRNA-Met [K14230]
* PverR02_01655: tRNA-Phe [K14231]
* PverR02_04185: tRNA-Pro [K14232]
* PverR02_21305: tRNA-Pro [K14232]
* PverR02_04195: tRNA-Pro [K14232]
* PverR02_24170: tRNA-Ser [K14233]
* PverR02_07545: tRNA-Ser [K14233]
* PverR02_23660: tRNA-Ser [K14233]
* PverR02_19155: tRNA-Ser [K14233]
* PverR02_28415: tRNA-Thr [K14234]
* PverR02_04270: tRNA-Thr [K14234]
* PverR02_01550: tRNA-Thr [K14234]
* PverR02_28410: tRNA-Trp [K14235]
* PverR02_28425: tRNA-Tyr [K14236]
* PverR02_21470: tRNA-Val [K14237]
* PverR02_21450: tRNA-Val [K14237]
* PverR02_09655: tRNA-Val [K14237]
* PverR02_09725: tRNA-Val [K14237]
